# glysoja_008095 targets

Organism: Glycine soja
Source: PlantRegMap
Method: promoter motif matches that lie in conserved elements or pass the FunTFBS conservation filter

Targets with a functional binding site (FunTFBS) (20):
glysoja_008900 glysoja_035914 glysoja_021912 glysoja_039287 glysoja_007622 glysoja_012177 glysoja_011440 glysoja_008715 glysoja_020433 glysoja_007130 glysoja_028602 glysoja_020724 glysoja_019409 glysoja_036131 glysoja_024133 glysoja_040112 glysoja_026613 glysoja_042378 glysoja_016743 glysoja_046553

Targets with a motif in a conserved element (49):
glysoja_004844, glysoja_046781, glysoja_029960, glysoja_042050, glysoja_018218, glysoja_017750, glysoja_001478, glysoja_042950, glysoja_026654, glysoja_014889, glysoja_022620, glysoja_004778, glysoja_033781, glysoja_049369, glysoja_000205, glysoja_013031, glysoja_036045, glysoja_027315, glysoja_040347, glysoja_028104, glysoja_011246, glysoja_023415, glysoja_009678, glysoja_028769, glysoja_034085,
glysoja_002676, glysoja_039939, glysoja_028714, glysoja_039204, glysoja_019342, glysoja_012949, glysoja_039420, glysoja_014142, glysoja_038765, glysoja_020269, glysoja_049080, glysoja_007050, glysoja_022539, glysoja_013630, glysoja_050020, glysoja_005937, glysoja_032427, glysoja_043378, glysoja_015662, glysoja_014919, glysoja_034902, glysoja_047781, glysoja_019878, glysoja_036051
